1,6-anhydro-N-acetylmuramate degradation in Salirhabdus euzebyi

Class: Amino-sugar metabolism. Proteins placed by automatic annotation (unreviewed entries).

Member: anhydro-N-acetylmuramic acid kinase (EC 2.7.1.170). Genes: anmK (HNQ94_000126, A0A841Q1K9)
  1,6-anhydro-N-acetyl-beta-muramate + ATP + H2O = N-acetyl-D-muramate 6-phosphate + ADP + H(+) [RHEA:24952]
